Coenzyme A biosynthesis in Rathayibacter caricis DSM 15933

Class: Cofactor biosynthesis. Proteins placed by automatic annotation (unreviewed entries).

Sub-pathway: CoA from (R)-pantothenate
Step 1 of 5: pantothenate kinase (EC 2.7.1.33). Genes: coaA (C1I63_09555, A0A2T4UU56)
  (R)-pantothenate + ATP = (R)-4'-phosphopantothenate + ADP + H(+) [RHEA:16373]
Step 3 of 5: phosphopantothenoylcysteine decarboxylase (EC 4.1.1.36); phosphopantothenate--cysteine ligase (CTP) (EC 6.3.2.5). Genes: coaBC (C1I63_14830, A0A2T4UZ46)
  N-[(R)-4-phosphopantothenoyl]-L-cysteine + H(+) = (R)-4'-phosphopantetheine + CO2 [RHEA:16793]
  (R)-4'-phosphopantothenate + L-cysteine + CTP = N-[(R)-4-phosphopantothenoyl]-L-cysteine + CMP + diphosphate + H(+) [RHEA:19397]
Step 4 of 5: pantetheine-phosphate adenylyltransferase (EC 2.7.7.3). Genes: coaD (C1I63_12465, A0A2T4UVM0)
  (R)-4'-phosphopantetheine + ATP + H(+) = 3'-dephospho-CoA + diphosphate [RHEA:19801]
Step 5 of 5: dephospho-CoA kinase (EC 2.7.1.24). Genes: coaE (C1I63_14635, A0A2T4UWQ2)
  3'-dephospho-CoA + ATP = ADP + CoA + H(+) [RHEA:18245]
